L-glutamate biosynthesis via GLT pathway in Glossina brevipalpis

Class: Amino-acid biosynthesis. Proteins placed by automatic annotation (unreviewed entries).

Sub-pathway: L-glutamate from 2-oxoglutarate and L-glutamine (NAD(+) route)
Step 1 of 1: glutamate synthase (NADH) (EC 1.4.1.14). Genes: GBRI027707 (A0A1A9WQ11)
  2 L-glutamate + NAD(+) = L-glutamine + 2-oxoglutarate + NADH + H(+) [RHEA:13753]
